One subsystem of AGORA2 Ruminococcus gauvreauii DSM 19829, a genome-scale metabolic model of Ruminococcus gauvreauii DSM 19829, version 2.01: 21 reactions and 25 genes.

reaction | equation | compartment | EC | gene rule | PMID
1-Pyrroline-4-hydroxy-2-carboxylate aminohydrolase (decyclizing) | 1-Pyrroline-4-hydroxy-2-carboxylate + H2O + H+ <-> 2,5-Dioxopentanoate + Ammonium | cytosol | 3.5.4.22 | g.207264.CDS.3756 | -
acetylornithine transaminase | N(2)-acetyl-L-ornithine + 2-Oxoglutarate <-> 2-acetamido-5-oxopentanoate + L-glutamate | cytosol | 2.6.1.11 | g.207264.CDS.1234 | -
glutamate 5-kinase | ATP + L-glutamate -> ADP + L-Glutamate 5-phosphate | cytosol | 2.7.2.11 | g.207264.CDS.3403 | -
Glutamate-5-semialdehyde dehydrogenase, reversible | L-Glutamate 5-phosphate + H+ + NADPH <-> L-Glutamate 5-semialdehyde + NADP+ + phosphate | cytosol | 1.2.1.41 | g.207264.CDS.3866 | -
ornithine transacetylase | N(2)-acetyl-L-ornithine + L-glutamate <-> N-acetyl-L-glutamate(2-) + Ornithine | cytosol | 2.3.1.35 | g.207264.CDS.1311 | -
acetylglutamate kinase | N-acetyl-L-glutamate(2-) + ATP -> N-acetyl-L-gamma-glutamyl phosphate(3-) + ADP | cytosol | 2.7.2.8 | g.207264.CDS.1835 or g.207264.CDS.1835 | -
amidase | 4-Guanidinobutanamide + H2O -> 4-Guanidinobutanoate + Ammonium | cytosol | 3.5.1.4 | g.207264.CDS.1343 or g.207264.CDS.1078 | -
amidase | H2O + 2-Phenylacetamide -> Ammonium + phenylacetate | cytosol | 3.5.1.4 | g.207264.CDS.1078 or g.207264.CDS.1343 | -
amidase | Acetamide + H2O -> Acetate + Ammonium | cytosol | 3.5.1.4 | g.207264.CDS.1343 or g.207264.CDS.1078 | -
amidase | Acrylamide + H2O -> acrylate + Ammonium | cytosol | 3.5.1.4 | g.207264.CDS.1078 or g.207264.CDS.1343 | -
arginine decarboxylase | L-arginine + H+ -> agmatinium(2+) + CO2 | cytosol | 4.1.1.19 | g.207264.CDS.2649 or g.207264.CDS.3432 | -
Agmantine deiminase | agmatinium(2+) + H2O -> N-Carbamoylputrescine + Ammonium | cytosol | 3.5.3.12 | g.207264.CDS.2030 | -
N-Carbamoylputrescine amidase | H2O + 2 H+ + N-Carbamoylputrescine -> CO2 + Ammonium + Putrescine | cytosol | 3.5.1.53 | g.207264.CDS.2912 or g.207264.CDS.1343 | -
Carbamate kinase | ATP + CO2 + Ammonium <-> ADP + Carbamoyl phosphate + 2 H+ | cytosol | 2.7.2.2 | g.207264.CDS.1482 | -
L-Erythro-4-Hydroxyglutamate:2-Oxoglutarate Aminotransferase | 2-Oxoglutarate + erythro-4-hydroxy-L-glutamate(1-) -> 4-hydroxy-2-oxoglutarate(2-) + L-glutamate | cytosol | 2.6.1.1 | g.207264.CDS.2706 or g.207264.CDS.3018 or g.207264.CDS.3615 or g.207264.CDS.76 or g.207264.CDS.94 or g.207264.CDS.2351 | -
gamma-glutamyl-gamma aminobutyric acid dehydrogenase | gamma-glutamyl-gamma-butyraldehyde + H2O + NADP+ <-> gamma-glutamyl-gamma aminobutyric acid + 2 H+ + NADPH | cytosol | 1.2.1.- | g.207264.CDS.3842 | -
Gamma-glutamyl-gamma aminobutyric acid dehydrogenase, NAD | gamma-glutamyl-gamma-butyraldehyde + H2O + NAD+ <-> gamma-glutamyl-gamma aminobutyric acid + 2 H+ + NADH | cytosol | 1.2.1.- | g.207264.CDS.3842 | -
methylthioadenosine nucleosidase | 5-Methylthioadenosine + H2O -> 5-Methylthio-D-ribose + Adenine | cytosol | 3.2.2.16 | (g.207264.CDS.667 or g.207264.CDS.526) and (g.207264.CDS.667 or g.207264.CDS.526) | -
L-ProlineNADP+ 5-oxidoreductase | NADP+ + L-proline <-> 1-Pyrroline-5-carboxylate + 2 H+ + NADPH | cytosol | 1.5.1.2 | g.207264.CDS.260 | -
L-ProlineNAD+ 5-Oxidoreductase | NAD+ + L-proline -> 1-Pyrroline-5-carboxylate + 2 H+ + NADH | cytosol | 1.5.1.2, 1.5.99.8 | g.207264.CDS.260 | -
Proline dehydrogenase (trans-4-Hydroxy-L-proline) | trans-4-hydroxy-L-proline + FAD <-> L-1-Pyrroline-3-hydroxy-5-carboxylate + FADH2 + H+ | cytosol | 1.5.99.8 | g.207264.CDS.2317 or g.207264.CDS.1996 | -

Subsystem: Arginine and proline metabolism